Organism: Rattus norvegicus (translated from human by orthology)
Evidence: text mining, prediction, high-throughput screens or automatic expansion of pathway diagrams; not curated as such by hand

Text-mined or predicted regulation:
1. Transcription factors without a cited paper, each regulates transcription of [this gene product]: A0A8I5ZMQ8 [PAZAR, DoRothEA confidence D]

Target: Or5k17
Identifier: D4AC51